Histidine metabolism - Camelus ferus (Wild Bactrian camel)
KEGG pathway cfr00340
Organism: Camelus ferus (Wild Bactrian camel) (Eukaryotes > Animals > Mammals > Artiodactyla)
Derived from the reference map by orthology, which does not show that the pathway is active here.
Class: Metabolism > Amino acid metabolism

## Histidine degradation, histidine => N-formiminoglutamate => glutamate (module M00045, complete in this genome)
(1) L-Histidine => Urocanate. L-Histidine <=> Urocanate + Ammonia (R01168, EC 4.3.1.3). Catalysed by histidine ammonia-lyase: HAL (102508386).
(2) Urocanate => 4-Imidazolone-5-propanoate. 4-Imidazolone-5-propanoate <=> Urocanate + H2O (R02914, EC 4.2.1.49). Catalysed by urocanate hydratase: UROC1 (102510805).
(3) 4-Imidazolone-5-propanoate => N-Formimino-L-glutamate. 4-Imidazolone-5-propanoate + H2O <=> N-Formimino-L-glutamate (R02288, EC 3.5.2.7). Catalysed by imidazolonepropionase: AMDHD1 (102508139).
(4) N-Formimino-L-glutamate => N-Formyl-L-glutamate. Reaction R02286. No gene is listed for this step.
(5) N-Formyl-L-glutamate => L-Glutamate. Reaction R00525. No gene is listed for this step.
* Alternative to steps 4-5: N-Formimino-L-glutamate <=> L-Glutamate. 5-Formiminotetrahydrofolate + L-Glutamate <=> Tetrahydrofolate + N-Formimino-L-glutamate (R02287, EC 2.1.2.5). Catalysed by glutamate formiminotransferase / formiminotetrahydrofolate cyclodeaminase: FTCD (102517308).

## Further reactions
* N(pi)-Methyl-L-histidine => beta-Alanyl-N(pi)-methyl-L-histidine. ATP + N(pi)-Methyl-L-histidine + beta-Alanine <=> ADP + Orthophosphate + beta-Alanyl-N(pi)-methyl-L-histidine (R03286, EC 6.3.2.11). Catalysed by carnosine synthase: CARNS1 (102520872).
* beta-Alanyl-N(pi)-methyl-L-histidine => N(pi)-Methyl-L-histidine. beta-Alanyl-N(pi)-methyl-L-histidine + H2O <=> beta-Alanine + N(pi)-Methyl-L-histidine (R03288, EC 3.4.13.20). Catalysed by beta-Ala-His dipeptidase: CNDP1 (102512299).
* Imidazole-4-acetaldehyde => Imidazole-4-acetate. Imidazole-4-acetaldehyde + NAD+ + H2O <=> Imidazole-4-acetate + NADH + H+ (R04065, EC 1.2.1.3). Catalysed by aldehyde dehydrogenase (NAD+): ALDH16A1 (102507986), ALDH2 (102510977), ALDH3A2 (102517581); aldehyde dehydrogenase family 9 member A1: ALDH9A1 (102516577); aldehyde dehydrogenase family 7 member A1: ALDH7A1 (102512958).
* N-Formyl-L-aspartate => L-Aspartate. N-Formyl-L-aspartate + H2O <=> Formate + L-Aspartate (R00526, EC 3.5.1.15). Catalysed by aspartoacylase: 102519504, ASPA (116669147).
* L-Histidine => Carnosine. ATP + L-Histidine + beta-Alanine <=> ADP + Orthophosphate + Carnosine (R01164, EC 6.3.2.11). Catalysed by carnosine synthase: CARNS1.
* Carnosine => L-Histidine. Carnosine + H2O <=> beta-Alanine + L-Histidine (R01166, EC 3.4.13.18, 3.4.13.20). Catalysed by beta-Ala-His dipeptidase: CNDP1; cytosolic nonspecific dipeptidase: CNDP2 (102510239).
* L-Histidine => Histamine. L-Histidine <=> Histamine + CO2 (R01167, EC 4.1.1.22). Catalysed by histidine decarboxylase: HDC (102515254).
* Histamine => Imidazole-4-acetaldehyde. Histamine + Oxygen + H2O <=> Imidazole-4-acetaldehyde + Ammonia + Hydrogen peroxide (R02150, EC 1.4.3.22). Catalysed by diamine oxidase: AOC1 (102522082).
* Histamine => N-Methylhistamine. S-Adenosyl-L-methionine + Histamine <=> S-Adenosyl-L-homocysteine + N-Methylhistamine (R02155, EC 2.1.1.8). Catalysed by histamine N-methyltransferase: HNMT (102506628).
* N-Methylhistamine => Methylimidazole acetaldehyde. N-Methylhistamine + H2O + Oxygen <=> Methylimidazole acetaldehyde + Ammonia + Hydrogen peroxide (R04674, EC 1.4.3.22, 1.4.3.4). Catalysed by monoamine oxidase: MAOB (102520250), 102520659; diamine oxidase: AOC1.
* Methylimidazole acetaldehyde => Methylimidazoleacetic acid. Methylimidazole acetaldehyde + NAD+ + H2O <=> Methylimidazoleacetic acid + NADH + H+ (R04996, EC 1.2.1.5). Catalysed by aldehyde dehydrogenase (NAD(P)+): 102508421, ALDH3B1 (102521023).
* Carnosine => beta-Alanyl-N(pi)-methyl-L-histidine. S-Adenosyl-L-methionine + Carnosine <=> S-Adenosyl-L-homocysteine + beta-Alanyl-N(pi)-methyl-L-histidine (R02144, EC 2.1.1.22). Catalysed by carnosine N-methyltransferase: CARNMT1 (102510169).

## Modules complete in this genome
* Histidine degradation, histidine => N-formiminoglutamate => glutamate (M00045)
